Protein export - Kutzneria albida
KEGG pathway kal03060
Organism: Kutzneria albida (Prokaryotes > Bacteria > Actinomycetota > Kutzneria)
The steps and any description are KEGG's general ones. This genome's genes are matched to them by orthology.
Class: Genetic Information Processing > Folding, sorting and degradation

Genes
- KALB_8203: hypothetical protein [K03076]
- KALB_8255: hypothetical protein [K03073]
- KALB_2804: putative secreted protein [K03075]
- KALB_6603: hypothetical protein [K03072]
- KALB_6602: hypothetical protein [K03074]
- KALB_6604: hypothetical protein [K03210]
- KALB_4254: hypothetical protein [K03217]
- KALB_8839: hypothetical protein [K03217]
- KALB_7886: hypothetical protein [K03070; EC 7.4.2.8]
- KALB_1303: Protein translocase subunit secA 2 [K03070; EC 7.4.2.8]
- KALB_7319: hypothetical protein [K03106; EC 3.6.5.4]
- KALB_7326: hypothetical protein [K03110]
- KALB_1988: arsenite-transporting ATPase [K01551; EC 7.3.2.7, 7.3.-.-]
- KALB_6658: hypothetical protein [K03116]
- KALB_1289: hypothetical protein [K03116]
- KALB_961: hypothetical protein [K03117]
- KALB_3057: Sec-independent protein translocase tatC-like protein [K03118]
- KALB_7309: hypothetical protein [K03100; EC 3.4.21.89]
- KALB_7310: hypothetical protein [K03100; EC 3.4.21.89]
- KALB_7095: hypothetical protein [K03101; EC 3.4.23.36]
